Chorismate biosynthesis in Nesterenkonia sandarakina

Class: Metabolic intermediate biosynthesis. Proteins placed by automatic annotation (unreviewed entries).

Sub-pathway: chorismate from D-erythrose 4-phosphate and phosphoenolpyruvate
Step 1 of 7: 3-deoxy-7-phosphoheptulonate synthase (EC 2.5.1.54). Genes: BCL67_11162 (A0A2T0YHM4), HNR11_001831 (A0A7Z0EAF1)
  D-erythrose 4-phosphate + phosphoenolpyruvate + H2O = 7-phospho-2-dehydro-3-deoxy-D-arabino-heptonate + phosphate [RHEA:14717]
Step 2 of 7: 3-dehydroquinate synthase (EC 4.2.3.4). Genes: aroB (BCL67_10757, A0A2T0YLI5), aroB (HNR11_002070, A0A7Z0E9S1)
  7-phospho-2-dehydro-3-deoxy-D-arabino-heptonate = 3-dehydroquinate + phosphate [RHEA:21968]
Step 3 of 7: 3-dehydroquinate dehydratase (EC 4.2.1.10). Genes: aroQ (BCL67_11349, A0A2T0YGU1), aroQ (HNR11_000660, A0A7Z0E742)
  3-dehydroquinate = 3-dehydroshikimate + H2O [RHEA:21096]
Step 4 of 7: shikimate dehydrogenase (NADP(+)) (EC 1.1.1.25). Genes: aroE (BCL67_103207, A0A2T0YRM2)
  shikimate + NADP(+) = 3-dehydroshikimate + NADPH + H(+) [RHEA:17737]
Step 5 of 7: shikimate kinase (EC 2.7.1.71). Genes: aroK (BCL67_10758, A0A2T0YLH8), aroK (HNR11_002069, A0A7Z0E9I8)
  shikimate + ATP = 3-phosphoshikimate + ADP + H(+) [RHEA:13121]
Step 6 of 7: 3-phosphoshikimate 1-carboxyvinyltransferase (EC 2.5.1.19). Genes: aroA (BCL67_11140, A0A2T0YHK8), aroA (HNR11_001814, A0A7Z0E909)
  3-phosphoshikimate + phosphoenolpyruvate = 5-O-(1-carboxyvinyl)-3-phosphoshikimate + phosphate [RHEA:21256]
Step 7 of 7: chorismate synthase (EC 4.2.3.5). Genes: aroC (BCL67_10759, A0A2T0YLI2), aroC (HNR11_002068, A0A7Z0EAQ2)
  5-O-(1-carboxyvinyl)-3-phosphoshikimate = chorismate + phosphate [RHEA:21020]
